Galactose metabolism in unclassified Roseburia (metagenomic species pangenome msp_0440)
Subsystem of Gut microbiome atlas model msp_0440, a genome-scale metabolic model of unclassified Roseburia (metagenomic species pangenome msp_0440). It holds 22 reactions.
The model file names no subsystems; reactions are grouped by the subsystem or pathway that their identifiers have in BiGG, VMH, KEGG or MetaCyc, so a group may be only a fragment of its pathway.

reaction | equation | compartment | EC | gene rule | PMID
rxn00214: UDPglucose 4-epimerase | UDP-glucose ⇌ UDP-galactose | cytosol | 5.1.3.2 | - | -
rxn00358: UDP-D-galactopyranose furanomutase | UDP-galactose ⇌ UDP-D-galacto-1,4-furanose | cytosol | 5.4.99.9 | - | -
rxn00701: UDPglucose:alpha-D-galactose-1-phosphate uridylyltransferase | UDP-glucose + D-Galactose 1-phosphate ⇌ UDP-galactose + Glucose-1-phosphate | cytosol | 2.7.7.12 | - | -
rxn00819: Galactosylglycerol galactohydrolase | H2O + Galactosylglycerol → Glycerol + Galactose | cytosol | 3.2.1.22 | - | -
rxn00808: ATP:D-galactose 1-phosphotransferase | ATP + Galactose → ADP + D-Galactose 1-phosphate | cytosol | 2.7.1.6 | - | -
rxn11551: D-Galactose:NAD+ 1-oxidoreductase | NADH + H+ + Galactose ⇌ NAD + Dulcose | cytosol | 1.1.1.21 | - | -
rxn11552: D-Galactose:NADP+ 1-oxidoreductase | NADPH + H+ + Galactose ⇌ NADP + Dulcose | cytosol | 1.1.1.21 | - | -
rxn00890: 1-alpha-D-Galactosyl-myo-inositol galactohydrolase | H2O + Galactinol → Galactose + L-Inositol | cytosol | 3.2.1.22 | - | -
rxn00977: Epimelibiose galactohydrolase | H2O + Epimelibiose → Galactose + D-Mannose | cytosol | 3.2.1.22 | - | -
rxn02093: Melibiitol galactohydrolase | H2O + Melibiitol → Galactose + Sorbitol | cytosol | 3.2.1.22 | - | -
rxn02318: D-Galactose 6-phosphate ketol-isomerase | 6-Phospho-D-galactose ⇌ D-Tagatose 6-phosphate | cytosol | 5.3.1.26 | - | -
rxn02314: ATP:D-tagatose-6-phosphate 1-phosphotransferase | ATP + D-Tagatose 6-phosphate → ADP + D-Tagatose 1,6-biphosphate | cytosol | 2.7.1.11, 2.7.1.144, 2.7.1.145, 2.7.1.56 | - | -
rxn02317: ITP:D-Tagatose 6-phosphate 1-phosphotransferase | ITP + D-Tagatose 6-phosphate ⇌ IDP + D-Tagatose 1,6-biphosphate | cytosol | 2.7.1.11 | - | -
rxn02315: CTP:D-Tagatose 6-phosphate 1-phosphotransferase | CTP + D-Tagatose 6-phosphate → CDP + D-Tagatose 1,6-biphosphate | cytosol | 2.7.1.11 | - | -
rxn02316: UTP:D-Tagatose 6-phosphate 1-phosphotransferase | UTP + D-Tagatose 6-phosphate → UDP + D-Tagatose 1,6-biphosphate | cytosol | 2.7.1.11 | - | -
rxn02596: a-galactosidase (stachyose) | H2O + Stachyose → Galactose + Melitose | cytosol | 3.2.1.22 | - | -
rxn00818: Raffinose galactohydrolase | H2O + Melitose → Sucrose + Galactose | cytosol | 3.2.1.22 | - | -
rxn00575: alpha-D-Glucoside glucohydrolase | H2O + Sucrose → D-Glucose + D-Fructose | cytosol | 3.2.1.20, 3.2.1.26, 3.2.1.48 | - | -
rxn01737: Raffinose fructohydrolase | H2O + Melitose → D-Fructose + Melibiose | cytosol | 3.2.1.26 | - | -
rxn00817: alpha-D-Glucoside glucohydrolase | H2O + Melibiose → D-Glucose + Galactose | cytosol | 3.2.1.20, 3.2.1.22 | - | -
rxn02597: Stachyose fructohydrolase | H2O + Stachyose → D-Fructose + Manninotriose | cytosol | 3.2.1.26 | - | -
rxn03838 | H2O + Manninotriose → Galactose + Melibiose | cytosol | 3.2.1.22 | - | -